A KEGG organism pathway
Organism: Actinoalloteichus caeruleus (Prokaryotes > Bacteria > Actinomycetota > Actinoalloteichus)
Projected from a reference pathway through KEGG orthologs, so not all of it need apply to this organism.
Only part of this genome's gene assignments is listed here.

## Reactions
UDP-N-acetyl-alpha-D-glucosamine => UDP-N-acetyl-3-(1-carboxyvinyl)-D-glucosamine. Phosphoenolpyruvate + UDP-N-acetyl-alpha-D-glucosamine <=> UDP-N-acetyl-3-(1-carboxyvinyl)-D-glucosamine + Orthophosphate (R00660, EC 2.5.1.7). Catalysed by UDP-N-acetylglucosamine 1-carboxyvinyltransferase: murA (ACOJVX_20310).
UDP-N-acetylmuramoyl-L-alanine => UDP-N-acetylmuramoyl-L-alanyl-D-glutamate. ATP + UDP-N-acetylmuramoyl-L-alanine + D-Glutamate <=> ADP + Orthophosphate + UDP-N-acetylmuramoyl-L-alanyl-D-glutamate (R02783, EC 6.3.2.9). Catalysed by UDP-N-acetylmuramoylalanine--D-glutamate ligase: murD (ACOJVX_17800).
UDPMurNAc(oyl-L-Ala-D-gamma-Glu-L-Lys-D-Ala-D-Ala) + di-trans,poly-cis-Undecaprenyl phosphate => MurAc(oyl-L-Ala-D-gamma-Glu-L-Lys-D-Ala-D-Ala)-diphospho-undecaprenol. UDPMurNAc(oyl-L-Ala-D-gamma-Glu-L-Lys-D-Ala-D-Ala) + di-trans,poly-cis-Undecaprenyl phosphate <=> UMP + MurAc(oyl-L-Ala-D-gamma-Glu-L-Lys-D-Ala-D-Ala)-diphospho-undecaprenol (R05629, EC 2.7.8.13). Catalysed by phospho-N-acetylmuramoyl-pentapeptide-transferase: mraY (ACOJVX_17805).
MurAc(oyl-L-Ala-D-gamma-Glu-L-Lys-D-Ala-D-Ala)-diphospho-undecaprenol => Undecaprenyl-diphospho-N-acetylmuramoyl-(N-acetylglucosamine)-L-alanyl-gamma-D-glutamyl-L-lysyl-D-alanyl-D-alanine. MurAc(oyl-L-Ala-D-gamma-Glu-L-Lys-D-Ala-D-Ala)-diphospho-undecaprenol + UDP-N-acetyl-alpha-D-glucosamine <=> Undecaprenyl-diphospho-N-acetylmuramoyl-(N-acetylglucosamine)-L-alanyl-gamma-D-glutamyl-L-lysyl-D-alanyl-D-alanine + UDP (R05662, EC 2.4.1.227). Catalysed by UDP-N-acetylglucosamine--N-acetylmuramyl-(pentapeptide) pyrophosphoryl-undecaprenol N-acetylglucosamine transferase: murG (ACOJVX_17790).
UDP-N-acetylmuramoyl-L-alanyl-D-glutamate => UDP-N-acetylmuramoyl-L-alanyl-gamma-D-glutamyl-meso-2,6-diaminopimelate. ATP + UDP-N-acetylmuramoyl-L-alanyl-D-glutamate + meso-2,6-Diaminoheptanedioate <=> ADP + Orthophosphate + UDP-N-acetylmuramoyl-L-alanyl-gamma-D-glutamyl-meso-2,6-diaminopimelate (R02788, EC 6.3.2.13). Catalysed by UDP-N-acetylmuramoyl-L-alanyl-D-glutamate--2,6-diaminopimelate ligase: ACOJVX_17815.
UDP-N-acetylmuramoyl-L-alanyl-D-glutamyl-6-carboxy-L-lysyl-D-alanyl-D-alanine + di-trans,poly-cis-Undecaprenyl phosphate => Undecaprenyl-diphospho-N-acetylmuramoyl-L-alanyl-D-glutamyl-meso-2,6-diaminopimeloyl-D-alanyl-D-alanine. UDP-N-acetylmuramoyl-L-alanyl-D-glutamyl-6-carboxy-L-lysyl-D-alanyl-D-alanine + di-trans,poly-cis-Undecaprenyl phosphate <=> UMP + Undecaprenyl-diphospho-N-acetylmuramoyl-L-alanyl-D-glutamyl-meso-2,6-diaminopimeloyl-D-alanyl-D-alanine (R05630, EC 2.7.8.13). Catalysed by phospho-N-acetylmuramoyl-pentapeptide-transferase: mraY.
Undecaprenyl-diphospho-N-acetylmuramoyl-L-alanyl-D-glutamyl-meso-2,6-diaminopimeloyl-D-alanyl-D-alanine => Undecaprenyl-diphospho-N-acetylmuramoyl-(N-acetylglucosamine)-L-alanyl-D-glutamyl-meso-2,6-diaminopimeloyl-D-alanyl-D-alanine. Undecaprenyl-diphospho-N-acetylmuramoyl-L-alanyl-D-glutamyl-meso-2,6-diaminopimeloyl-D-alanyl-D-alanine + UDP-N-acetyl-alpha-D-glucosamine <=> Undecaprenyl-diphospho-N-acetylmuramoyl-(N-acetylglucosamine)-L-alanyl-D-glutamyl-meso-2,6-diaminopimeloyl-D-alanyl-D-alanine + UDP (R05032, EC 2.4.1.227). Catalysed by UDP-N-acetylglucosamine--N-acetylmuramyl-(pentapeptide) pyrophosphoryl-undecaprenol N-acetylglucosamine transferase: murG.

Name of this pathway: Peptidoglycan biosynthesis - Actinoalloteichus caeruleus
KEGG pathway acau00550
Class: Metabolism > Glycan biosynthesis and metabolism

Peptidoglycan is a macromolecule made of long aminosugar strands cross-linked by short peptides. It forms the cell wall in bacteria surrounding the cytoplasmic membrane. The glycan strands are typically comprised of repeating N-acetylglucosamine (GlcNAc) and N-acetylmuramic acid (MurNAc) disaccharides. Each MurNAc is linked to a peptide of three to five amino acid residues. Disaccharide subunits are first assembled on the cytoplasmic side of the bacterial membrane on a polyisoprenoid anchor (lipid I and II). Polymerization of disaccharide subunits by transglycosylases and cross-linking of glycan strands by transpeptidases occur on the other side of the membrane. Bacterial cell wall biosynthesis inhibitors form a major class of antibiotics.
